Photosynthesis > photophosphorylation > chlororespiration > NADH dehydrogenase-like (NDH) complex > membrane subcomplex M > component NdhB
Lotus japonicus, MapMan bin assignment (MapMan store resource 543)

Identifier: 1.1.8.1.1.2
Parent bin: Photosynthesis > photophosphorylation > chlororespiration > NADH dehydrogenase-like (NDH) complex > membrane subcomplex M

Genes assigned to this bin (2):
- p0cc88
- p0cc89
